# D-Amino acid metabolism - Leptospira iowaensis
KEGG pathway liow00470
Organism: Leptospira iowaensis (Prokaryotes > Bacteria > Spirochaetota > Leptospira)
Projected from a reference pathway through KEGG orthologs, so not all of it need apply to this organism.
Only part of this genome's gene assignments is listed here.
Class: Metabolism > Metabolism of other amino acids

Reactions
- L-Alanine <=> D-Alanine (R00401, EC 5.1.1.1). Catalysed by alanine racemase: alr (AB3N60_18515).
- D-Glutamine => D-Glutamate. D-Glutamine + H2O <=> D-Glutamate + Ammonia (R01579, EC 3.5.1.2). Catalysed by phosphoribosylformylglycinamidine synthase subunit PurQ / glutaminase: purQ (AB3N60_09530).
- D-Glutamate => UDP-N-acetylmuramoyl-L-alanyl-D-glutamate. ATP + UDP-N-acetylmuramoyl-L-alanine + D-Glutamate <=> ADP + Orthophosphate + UDP-N-acetylmuramoyl-L-alanyl-D-glutamate (R02783, EC 6.3.2.9). Catalysed by UDP-N-acetylmuramoylalanine--D-glutamate ligase: murD (AB3N60_05855).
- L-Glutamate <=> D-Glutamate (R00260, EC 5.1.1.3). Catalysed by glutamate racemase: murI (AB3N60_04405).
- LL-2,6-Diaminoheptanedioate <=> meso-2,6-Diaminoheptanedioate (R02735, EC 5.1.1.7). Catalysed by diaminopimelate epimerase: dapF (AB3N60_02790).
